Lipid IV(A) biosynthesis in Desulfurivibrio alkaliphilus AHT 2

Class: Glycolipid biosynthesis. Proteins placed by automatic annotation (unreviewed entries).

Sub-pathway: lipid IV(A) from (3R)-3-hydroxytetradecanoyl-[acyl-carrier-protein] and UDP-N-acetyl-alpha-D-glucosamine
Step 1 of 6: acyl-[acyl-carrier-protein]--UDP-N-acetylglucosamine O-acyltransferase (EC 2.3.1.129). Genes: lpxA (DaAHT2_0859, D6Z1Y8)
  a (3R)-hydroxyacyl-[ACP] + UDP-N-acetyl-alpha-D-glucosamine = a UDP-3-O-[(3R)-3-hydroxyacyl]-N-acetyl-alpha-D-glucosamine + holo-[ACP] [RHEA:67812]
Step 2 of 6: UDP-3-O-acyl-N-acetylglucosamine deacetylase (EC 3.5.1.108). Genes: lpxC (DaAHT2_1075, D6Z2J8)
  a UDP-3-O-[(3R)-3-hydroxyacyl]-N-acetyl-alpha-D-glucosamine + H2O = a UDP-3-O-[(3R)-3-hydroxyacyl]-alpha-D-glucosamine + acetate [RHEA:67816]
Step 6 of 6: tetraacyldisaccharide 4'-kinase (EC 2.7.1.130). Genes: lpxK (DaAHT2_1077, D6Z2K0)
  a lipid A disaccharide + ATP = a lipid IVA + ADP + H(+) [RHEA:67840]
